A KEGG organism pathway
Organism: Pristimantibacillus lignocellulolyticus (Prokaryotes > Bacteria > Bacilli > Pristimantibacillus)
Projected from a reference pathway through KEGG orthologs, so not all of it need apply to this organism.

Reaction sequence 1 (genes listed for only part of it):
1. Triacylglycerol => 1,2-Diacyl-sn-glycerol. Triacylglycerol + H2O <=> 1,2-Diacyl-sn-glycerol + Fatty acid (R02250, EC 3.1.1.3). Catalysed by triacylglycerol lipase: NAG76_10505.
2. 1,2-Diacyl-sn-glycerol => 1-Acylglycerol. 1,2-Diacyl-sn-glycerol + H2O <=> 1-Acylglycerol + Fatty acid (R02687, EC 3.1.1.3). Catalysed by triacylglycerol lipase: NAG76_10505.
3. 1-Acylglycerol => Glycerol. Reaction R01351. No gene is listed for this step.

Further reactions:
1-Acyl-sn-glycerol 3-phosphate => Phosphatidate. Phosphatidate + CoA <=> 1-Acyl-sn-glycerol 3-phosphate + Acyl-CoA (R02241, EC 2.3.1.51). Catalysed by 1-acyl-sn-glycerol-3-phosphate acyltransferase: NAG76_20330.
Glycerol => sn-Glycerol 3-phosphate. ATP + Glycerol <=> ADP + sn-Glycerol 3-phosphate (R00847, EC 2.7.1.30). Catalysed by glycerol kinase: glpK (NAG76_03250).
Acyl phosphate + sn-Glycerol 3-phosphate => 1-Acyl-sn-glycerol 3-phosphate. Acyl phosphate + sn-Glycerol 3-phosphate <=> 1-Acyl-sn-glycerol 3-phosphate + Orthophosphate (R12241, EC 2.3.1.275). Catalysed by acyl phosphate:glycerol-3-phosphate acyltransferase: plsY (NAG76_20310).
1,2-Diacyl-sn-glycerol => Phosphatidate. ATP + 1,2-Diacyl-sn-glycerol <=> ADP + Phosphatidate (R02240, EC 2.7.1.107). Catalysed by diacylglycerol kinase (ATP): NAG76_02185.
1,2-Diacyl-sn-glycerol => 3-D-Glucosyl-1,2-diacylglycerol. UDP-glucose + 1,2-Diacyl-sn-glycerol <=> UDP + 3-D-Glucosyl-1,2-diacylglycerol (R02689, EC 2.4.1.315). Catalysed by processive 1,2-diacylglycerol beta-glucosyltransferase: NAG76_01050.
3-D-Glucosyl-1,2-diacylglycerol => Diglucosyldiacylglycerol. 3-D-Glucosyl-1,2-diacylglycerol + UDP-glucose <=> Diglucosyldiacylglycerol + UDP (R04377, EC 2.4.1.315). Catalysed by processive 1,2-diacylglycerol beta-glucosyltransferase: NAG76_01050.
Digalactosyl-diacylglycerol => 1,2-Diacyl-3-beta-D-galactosyl-sn-glycerol. Digalactosyl-diacylglycerol + H2O <=> 1,2-Diacyl-3-beta-D-galactosyl-sn-glycerol + D-Galactose (R04470, EC 3.2.1.22). Catalysed by alpha-galactosidase: NAG76_17075; alpha-galactosidase: NAG76_11550, NAG76_14855.
Glycerol <=> Glycerone. Glycerol + NAD+ <=> Glycerone + NADH + H+ (R01034, EC 1.1.1.6). Catalysed by glycerol dehydrogenase: NAG76_01815.
D-Glycerate => 2-Phospho-D-glycerate. D-Glycerate + ATP <=> 2-Phospho-D-glycerate + ADP (R08572, EC 2.7.1.165). Catalysed by glycerate 2-kinase: NAG76_10060.
Acyl-[acyl-carrier protein] => Acyl phosphate. Acyl-[acyl-carrier protein] + Orthophosphate <=> Acyl phosphate + Acyl-carrier protein (R12240, EC 2.3.1.274). Catalysed by phosphate acyltransferase: plsX (NAG76_16150).

The pathway described above: Glycerolipid metabolism - Pristimantibacillus lignocellulolyticus
KEGG pathway plig00561
Class: Metabolism > Lipid metabolism
